Pathway: RNA degradation - Aromatoleum aromaticum
KEGG pathway eba03018
Organism: Aromatoleum aromaticum (Prokaryotes > Bacteria > Betaproteobacteria > Aromatoleum)
The steps and any description are KEGG's general ones. This genome's genes are matched to them by orthology.
Class: Genetic Information Processing > Folding, sorting and degradation

[Genes]
nudH (ebA951): nudix hydrolase [K08311; EC 3.6.1.-]
rne (ebA5441): ribonuclease E (RNase E) [K08300; EC 3.1.26.12]
eno (ebA6162): Enolase [K01689; EC 4.2.1.11]
pnp (ebA5846): polyribonucleotide nucleotidyltransferase protein [K00962; EC 2.7.7.8]
rhlE2 (ebA3682): ATP-dependent RNA helicase [K11927; EC 5.6.2.7]
ebA4502: ATP-dependent RNA helicase [K11927; EC 5.6.2.7]
vacB (ebA1247): exoribonuclease RNase R (VacB protein) [K12573; EC 3.1.13.1]
deaD (ebA5738): ATP-dependent RNA helicase DeaD [K05592; EC 5.6.2.7]
recQ (ebA4224): ATP-dependent DNA helicase protein [K03654; EC 5.6.2.4]
rho (ebA4743): Transcription termination factor rho [K03628]
dnaK (ebA4794): Chaperone protein dnaK [K04043]
groeL (ebA1185): Chaperonin 60kD subunit [K04077; EC 5.6.1.7]
hfq (ebA1255): putative RNA-binding regulatory protein [K03666]
ppk (ebA6526): Polyphosphate kinase [K00937; EC 2.7.4.1]
pcnB (ebA7112): RNA-poly(A) polymerase [K00970; EC 2.7.7.19]
